Organism: Ostreococcus lucimarinus
Source: MapMan bin assignment (Mercator4 X4, Ensembl Plants 39)

Double-strand break kinase (1):
- OSTLU_51045 (predicted protein)

Single-strand break kinase (1):
- OSTLU_32774 (hypothetical protein)

MapMan bin: DNA damage response > DNA damage sensing and signalling
Identifier: 14.1
Parent bin: DNA damage response
Child terms with annotated genes: DNA damage response > DNA damage sensing and signalling > DNA double-strand break response kinase (ATM) (1); DNA damage response > DNA damage sensing and signalling > DNA single-strand break response kinase (ATR) (1)
